Toll and Imd signaling pathway - Osmia bicornis bicornis (red mason bee)
KEGG pathway obb04624
Organism: Osmia bicornis bicornis (red mason bee) (Eukaryotes > Animals > Insects > Hymenoptera)
Derived from the reference map by orthology, which does not show that the pathway is active here.
Class: Organismal Systems > Immune system

## Interactions and regulation (reference wiring, genes placed by orthology)
  Key: -> activation, -| inhibition, => induced expression, =| repressed expression, --- binding, -+- dissociation, ..> indirect effect, -/- lost interaction, ... state change.
  114874155 [GNBP3] -> 114873772 [MODSP]
  114872555 [PGRP]/114873846 [PGRP] -> 114873772 [MODSP]
  114872555 [PGRP]/114873846 [PGRP] --- 114876740 [GNBP1]
  114876740 [GNBP1] -> 114873772 [MODSP]
  spz group (spz, spz5, 114873907 [SPZ], 114877369 [SPZ]) -> Toll-7 group (Toll-7, Tollo, Toll-6, Tl, 114874616 [TL])
  Toll-7 group -> Myd88
  tub --- Myd88; pll
  pll -> cact (phosphorylation)
  cact --- Dl
  slmb -> cact (ubiquitination)
  Dl -> Def2 group (Def2, 114876279 [DEF], 114877049 [DEF], 114877056 [DEF])
  Duox -> Hydrogen peroxide
  Mekk1 -> lic (phosphorylation)
  lic -> 114879935 [P38] (phosphorylation)
  114879935 [P38] -> Atf-2 (phosphorylation)
  eff --- Uev1A; Diap2
  Uev1A --- 114875158 [UBE2N]
  Diap2 --- 114875158 [UBE2N]
  Diap2 --- Imd; Dredd (ubiquitination)
  Dredd -> Imd
  Dredd --- Fadd
  Imd -> Tak1
  Tak1 -> 114873219 [MAP2K7] (phosphorylation)
  Tak1 --- Tab2
  114873219 [MAP2K7] -> bsk (phosphorylation)
  Fadd --- Imd
  pirk -| 114874529 [PGRP-LC]; Imd
  114874529 [PGRP-LC] -> Imd
  casp -| Rel/114882989 [NFKB1]
  Rel/114882989 [NFKB1] -> pirk

## Genes
  114874155: beta-1,3-glucan-binding protein-like [K20692]
  114876740: beta-1,3-glucan-binding protein-like [K20697]
  114872555: peptidoglycan recognition protein 3-like [K01446]
  114873846: peptidoglycan-recognition protein 2-like [K01446]
  114873772: modular serine protease-like [K20674; EC 3.4.21.-]
  114871815: serine protease snake-like isoform X1 [K20671; EC 3.4.21.-]
  114873907: neurotrophin 1-like [K20694]
  spz (114874777): protein spaetzle-like isoform X1 [K20694]
  114877369: protein spaetzle-like isoform X1 [K20694]
  spz5 (114878809): protein spaetzle 5 isoform X1 [K20694]
  Toll-7 (114870885): toll-like receptor 7 [K18809]
  Tollo (114871967): toll-like receptor Tollo [K18809]
  Toll-6 (114871986): toll-like receptor 6 [K18809]
  114874616: toll-like receptor Tollo [K18809]
  Tl (114881181): protein toll [K18809]
  Myd88 (114873221): myeloid differentiation primary response protein MyD88 isoform X1 [K04729]
  tub (114880216): uncharacterized protein LOC114880216 [K04733; EC 2.7.11.1]
  pll (114874825): serine/threonine-protein kinase pelle isoform X1 [K04730; EC 2.7.11.1]
  cact (114877652): NF-kappa-B inhibitor cactus [K04734]
  Dl (114878330): embryonic polarity protein dorsal-like isoform X1 [K09254]
  slmb (114877417): beta-TrCP [K03362]
  Def2 (114874160): defensin-2-like [K20668]
  114876279: uncharacterized protein LOC114876279 [K20668]
  114877049: defensin [K20668]
  114877056: defensin-like [K20668]
  114874529: peptidoglycan-recognition protein LA-like isoform X1 [K24075]
  pirk (114872890): uncharacterized protein LOC114872890 [K20701]
  eff (114874291): ubiquitin-conjugating enzyme E2-17 kDa [K06689; EC 2.3.2.23]
  [EC:2.3.2.23]
  Diap2 (114879108): baculoviral IAP repeat-containing protein 7 isoform X1 [K16060]
  Uev1A (114878265): ubiquitin-conjugating enzyme E2 variant 2 [K10704]
  114875158: ubiquitin-conjugating enzyme E2 N [K10580; EC 2.3.2.23]
  Imd (114878735): protein immune deficiency [K20699]
  Fadd (114874892): fas-associated death domain protein isoform X1 [K02373]
  Dredd (114878450): caspase-8-like isoform X1 [K04398; EC 3.4.22.61]
  Tak1 (114873005): mitogen-activated protein kinase kinase kinase 7 [K04427; EC 2.7.11.25]
  Tab2 (114879681): mucin-2-like isoform X1 [K04404]
  Mekk1 (114879059): mitogen-activated protein kinase kinase kinase 4 isoform X1 [K04428; EC 2.7.11.25]
  lic (114874246): dual specificity mitogen-activated protein kinase kinase 6 [K04432; EC 2.7.12.2]
  114879935: mitogen-activated protein kinase p38b-like isoform X1 [K04441; EC 2.7.11.24]
  Atf-2 (114879534): cyclic AMP-dependent transcription factor ATF-7 isoform X1 [K04450]
  Duox (114871314): dual oxidase [K13411; EC 1.6.3.1, 1.11.1.-]
  114873219: dual specificity mitogen-activated protein kinase kinase hemipterous-like [K04431; EC 2.7.12.2]
  bsk (114877625): stress-activated protein kinase JNK [K04440; EC 2.7.11.24]
  Jra (114875381): transcription factor AP-1 [K04448]
  kay (114876530): transcription factor kayak isoform X1 [K09031]
  114871038: ankyrin-2-like isoform X1 [K09255]
  114872202: ankyrin-2-like isoform X1 [K09255]
  114882989: nuclear factor NF-kappa-B p105 subunit-like isoform X1 [K02580]
  Rel (114883007): nuclear factor NF-kappa-B p105 subunit-like isoform X1 [K02580]
  casp (114873657): FAS-associated factor 1 isoform X1 [K20703]
